L-threonine biosynthesis in Acidovorax temperans

Class: Amino-acid biosynthesis. Proteins placed by automatic annotation (unreviewed entries).

Sub-pathway: L-threonine from L-aspartate
Step 2 of 5: aspartate-semialdehyde dehydrogenase (EC 1.2.1.11). Genes: asd (RP29_09985, A0A0D7K9G3)
  L-aspartate 4-semialdehyde + phosphate + NADP(+) = 4-phospho-L-aspartate + NADPH + H(+) [RHEA:24284]
Step 4 of 5: homoserine kinase (EC 2.7.1.39). Genes: thrB (RP29_13650, A0A0D7K7P3)
  L-homoserine + ATP = O-phospho-L-homoserine + ADP + H(+) [RHEA:13985]

Not placed at a step:
Other members. Genes: RP29_15540 (A0A0D7K6M8), RP29_10090 (A0A0D7K8M8)
